Organism: Thermocaproicibacter melissae MDTJ8, genome GCF_024498295.1 (Clostridia); 7 of 8 orthologous groups of one pathway present.

- NtpA, Archaeal/vacuolar-type H+-ATPase catalytic subunit A/Vma1 (COG1155; EC 7.1.2.2): NOG13_RS03440 (WP_283110882.1, 586 aa)
- NtpB, Archaeal/vacuolar-type H+-ATPase subunit B/Vma2 (COG1156; EC 7.1.2.2): NOG13_RS03435 (WP_283110881.1, 486 aa)
- NtpI, Archaeal/vacuolar-type H+-ATPase subunit I/STV1 (COG1269; EC 7.1.2.2): NOG13_RS03460 (WP_283110886.1, 649 aa)
- NtpE, Archaeal/vacuolar-type H+-ATPase subunit E/Vma4 (COG1390; EC 7.1.2.2): NOG13_RS03445 (WP_283110883.1, 198 aa)
- NtpD, Archaeal/vacuolar-type H+-ATPase subunit D/Vma8 (COG1394; EC 7.1.2.2): NOG13_RS03430 (WP_283110880.1, 207 aa)
- NtpF, Archaeal/vacuolar-type H+-ATPase subunit F/Vma7 (COG1436; EC 7.1.2.2): NOG13_RS03450 (WP_283110884.1, 102 aa)
- NtpC, Archaeal/vacuolar-type H+-ATPase subunit C/Vma6 (COG1527; EC 7.1.2.2): NOG13_RS03465 (WP_283110887.1, 361 aa)
Not found in this genome: NtpH (COG2811)

Pathway or system: A/V-type ATP synthase.
